Organism: Poecile atricapillus. Proteins placed by automatic annotation (unreviewed entries).

Member: tRNA 4-demethylwyosine synthase (AdoMet-dependent) (EC 4.1.3.44). Genes: Tyw1 (POEATR_R01524, A0A7K7R783)
  N(1)-methylguanosine(37) in tRNA(Phe) + pyruvate + S-adenosyl-L-methionine = 4-demethylwyosine(37) in tRNA(Phe) + 5'-deoxyadenosine + L-methionine + CO2 + H2O [RHEA:36347]
Member: tRNA(Phe) 7-[(3-amino-3-carboxypropyl)-4-demethylwyosine(37)-N(4)]-methyltransferase (EC 2.1.1.282). Genes: Tyw3 (POEATR_R06212, A0A7K7R5P8)
  4-demethyl-7-[(3S)-3-amino-3-carboxypropyl]wyosine(37) in tRNA(Phe) + S-adenosyl-L-methionine = 7-[(3S)-3-amino-3-carboxypropyl]wyosine(37) in tRNA(Phe) + S-adenosyl-L-homocysteine + H(+) [RHEA:36635]
Member: tRNA(Phe) [7-(3-amino-3-carboxypropyl)wyosine(37)-O]-methyltransferase (EC 2.1.1.290); tRNA(Phe) {7-[3-amino-3-(methoxycarbonyl)propyl]wyosine(37)-N}-methoxycarbonyltransferase (EC 2.3.1.231). Genes: Lcmt2 (POEATR_R06134, A0A7K7R7P6)
  7-[(3S)-3-amino-3-carboxypropyl]wyosine(37) in tRNA(Phe) + S-adenosyl-L-methionine = 7-[(3S)-(3-amino-3-methoxycarbonyl)propyl]wyosine(37) in tRNA(Phe) + S-adenosyl-L-homocysteine [RHEA:36903]
  7-[(3S)-(3-amino-3-methoxycarbonyl)propyl]wyosine(37) in tRNA(Phe) + S-adenosyl-L-methionine + CO2 = wybutosine(37) in tRNA(Phe) + S-adenosyl-L-homocysteine + 2 H(+) [RHEA:37119]

Pathway: wybutosine-tRNA(Phe) biosynthesis (trna modification) in Poecile atricapillus.
